GDP-alpha-D-mannose biosynthesis in Babesia ovata

Class: Nucleotide-sugar biosynthesis. Proteins placed by automatic annotation (unreviewed entries).

Sub-pathway: alpha-D-mannose 1-phosphate from D-fructose 6-phosphate
Step 1 of 2: mannose-6-phosphate isomerase (EC 5.3.1.8). Genes: BOVATA_000400 (A0A2H6K6C4)
  D-mannose 6-phosphate = D-fructose 6-phosphate [RHEA:12356]
Step 2 of 2: phosphomannomutase (EC 5.4.2.8). Genes: BOVATA_018910 (A0A2H6KBM5)
  alpha-D-mannose 1-phosphate = D-mannose 6-phosphate [RHEA:11140]

Not placed at a step:
Other members. Genes: BOVATA_022810 (A0A2H6KCS0)
